Streptomycin biosynthesis - Thioalkalivibrio sp. K90mix
KEGG pathway tkm00521
Organism: Thioalkalivibrio sp. K90mix (Prokaryotes > Bacteria > other Gammaproteobacteria > Thioalkalivibrio)
Projected from a reference pathway through KEGG orthologs, so not all of it need apply to this organism.
Class: Metabolism > Biosynthesis of other secondary metabolites

Reactions
- D-Glucose 1-phosphate <=> D-Glucose 6-phosphate (R08639, EC 5.4.2.2). Catalysed by phosphoglucomutase: TK90_0742; phosphomannomutase / phosphoglucomutase: TK90_1093.
- 1D-myo-Inositol 3-phosphate => myo-Inositol. 1D-myo-Inositol 3-phosphate + H2O <=> myo-Inositol + Orthophosphate (R01187, EC 3.1.3.25). Catalysed by myo-inositol-1(or 4)-monophosphatase: TK90_2342, TK90_0826.
- D-Glucose => D-Glucose 6-phosphate. ATP + D-Glucose <=> ADP + D-Glucose 6-phosphate (R00299, EC 2.7.1.2). Catalysed by glucokinase: TK90_1981.
